Glycerol degradation via glycerol kinase pathway in Paraphoma chrysanthemicola

Class: Polyol metabolism. Proteins placed by automatic annotation (unreviewed entries).

Other members. Genes: FB567DRAFT_486997 (A0A8K0RGH0)
